RNA degradation - Hyphomonas neptunium
KEGG pathway hne03018
Organism: Hyphomonas neptunium (Prokaryotes > Bacteria > Alphaproteobacteria > Hyphomonas)
Projected from a reference pathway through KEGG orthologs, so not all of it need apply to this organism.
Class: Genetic Information Processing > Folding, sorting and degradation

The correct processing, quality control and turnover of cellular RNA molecules are critical to many aspects in the expression of genetic information. In eukaryotes, two major pathways of mRNA decay exist and both pathways are initiated by poly(A) shortening of the mRNA. In the 5' to 3' pathway, this is followed by decapping which then permits the 5' to 3' exonucleolytic degradation of transcripts. In the 3' to 5' pathway, the exosome, a large multisubunit complex, plays a key role. The exosome exists in archaeal cells, too. In bacteria, endoribonuclease E, a key enzyme involved in RNA decay and processing, organizes a protein complex called degradosome. RNase E or R interacts with the phosphate-dependent exoribonuclease polynucleotide phosphorylase, DEAD-box helicases, and additional factors in the RNA-degrading complex.

[Genes]
  HNE_3207: hydrolase, NUDIX family [K08311; EC 3.6.1.-]
  HNE_0673: ribonuclease, Rne/Rng family [K08300; EC 3.1.26.12]
  eno (HNE_1980): enolase [K01689; EC 4.2.1.11]
  pnpA (HNE_3441): polyribonucleotide nucleotidyltransferase [K00962; EC 2.7.7.8]
  rhlE (HNE_1118): ATP-dependent RNA helicase RhlE [K11927; EC 5.6.2.7]
  rnr (HNE_2280): ribonuclease R [K12573; EC 3.1.13.1]
  HNE_0553: ATP-dependent RNA helicase, DEAD/DEAH box family [K05592; EC 5.6.2.7]
  recQ (HNE_0541): ATP-dependent DNA helicase RecQ [K03654; EC 5.6.2.4]
  HNE_2532: ATP-dependent DNA helicase, RecQ family/UvrD/REP helicase domain protein [K03654; EC 5.6.2.4]
  rho (HNE_3565): transcription termination factor Rho [K03628]
  HNE_1761: metallo-beta-lactamase family protein [K12574; EC 3.1.-.-]
  dnaK (HNE_3321): chaperone protein DnaK [K04043]
  groL (HNE_1962): chaperonin GroEL [K04077; EC 5.6.1.7]
  hfq (HNE_2006): RNA chaperone Hfq [K03666]
  ppk (HNE_2260): polyphosphate kinase [K00937; EC 2.7.4.1]
  HNE_0346: tRNA nucleotidyltransferase/poly(A) polymerase family protein [K00970; EC 2.7.7.19]
